Sphingolipid metabolism in Yamadazyma tenuis ATCC 10573

Class: Lipid metabolism. Proteins placed by automatic annotation (unreviewed entries).

Member: 3-dehydrosphinganine reductase (EC 1.1.1.102). Genes: CANTEDRAFT_114429 (G3B519)
  sphinganine + NADP(+) = 3-oxosphinganine + NADPH + H(+) [RHEA:22640]
Member: sphingolipid 8-(E)-desaturase (EC 1.14.19.18). Genes: CANTEDRAFT_113380 (G3B258)
  an N-acylsphing-4-enine + 2 Fe(II)-[cytochrome b5] + O2 + 2 H(+) = a (4E,8E)-4-sphinga-4,8-dienine ceramide + 2 Fe(III)-[cytochrome b5] + 2 H2O [RHEA:46280]
Member: sphingolipid 4-desaturase (EC 1.14.19.17). Genes: CANTEDRAFT_110367 (G3BDH5)
  an N-acylsphinganine + 2 Fe(II)-[cytochrome b5] + O2 + 2 H(+) = an N-acylsphing-4-enine + 2 Fe(III)-[cytochrome b5] + 2 H2O [RHEA:46544]
Other members. Genes: CANTEDRAFT_127098 (G3BCA3)
